Carbohydrate-active enzymes of one genome, by CAZy family (locus or protein name [GenBank protein]).
Glycoside Hydrolases (GH) in 39 proteins; GlycosylTransferases (GT) in 73 proteins; Carbohydrate Esterases (CE) in 5 proteins; Auxiliary Activitys (AA) in 5 proteins; Carbohydrate-Binding Modules (CBM) in 13 proteins

GH2 (1): BGI49_04575 [APY98314.1]
GH3 (3): BGI49_21325 [APZ01596.1]; BGI49_18005 [APZ00692.1]; BGI49_12850 [APY99800.1]
GH8 (1): BGI49_20910 [APZ01520.1]
GH13 (2): BGI49_00320 [APZ00706.1]; BGI49_00295 [APY97547.1]
GH15 (1): BGI49_01940 [APY97836.1]
GH15+CBM20 (1): BGI49_26225 [APZ02467.1]
GH18+CBM5+CBM5 (1): BGI49_16660 [APZ00457.1]
GH20 (1): BGI49_04965 [APY98385.1]
GH23 (3): BGI49_20615 [APZ01465.1]; BGI49_06225 [APY98612.1]; BGI49_11705 [APY99604.1]
GH23+CBM50+CBM50 (1): BGI49_00600 [APZ00710.1]
GH24 (1): BGI49_27825 [APZ03520.1]
GH32 (1): BGI49_28680 [APZ02908.1]
GH36 (1): BGI49_23625 [APZ02010.1]
GH37 (1): BGI49_29370 [APZ03030.1]
GH39 (2): BGI49_17700 [APZ00633.1]; BGI49_23105 [APZ01919.1]
GH68 (1): BGI49_28685 [APZ02909.1]
GH73 (2): BGI49_26030 [APZ02432.1]; BGI49_06145 [APY98599.1]
GH77 (1): BGI49_00315 [APY97551.1]
GH79 (1): BGI49_00255 [APY97542.1]
GH87 (1): BGI49_01275 [APY97712.1]
GH92 (1): BGI49_26305 [APZ02482.1]
GH102 (1): BGI49_09460 [APY99203.1]
GH103 (1): BGI49_12415 [APY99720.1]
GH176 (1): BGI49_29175 [APZ02997.1]
GHnc (3): BGI49_07420 [APY98838.1]; BGI49_08235 [APY98985.1]; BGI49_14950 [APZ00153.1]
GHnc+GH13 (1): BGI49_00290 [APY97546.1]
GT1 (1): BGI49_28650 [APZ02902.1]
GT2 (19): BGI49_24595 [APZ02174.1]; BGI49_13950 [APY99985.1]; BGI49_24145 [APZ02098.1]; BGI49_11400 [APY99553.1]; BGI49_11405 [APY99554.1]; BGI49_11450 [APY99562.1]; BGI49_29715 [APZ03550.1]; BGI49_28660 [APZ02904.1]; BGI49_20885 [APZ03400.1]; BGI49_24230 [APZ02110.1]; BGI49_28055 [APZ02789.1]; BGI49_24620 [APZ02179.1]; BGI49_23330 [APZ01961.1]; BGI49_01835 [APY97818.1]; BGI49_22280 [APZ03424.1]; BGI49_28075 [APZ02793.1]; BGI49_15140 [APZ00189.1]; BGI49_19645 [APZ01285.1]; BGI49_11415 [APY99556.1]
GT2+GT2 (1): BGI49_11410 [APY99555.1]
GT4 (17): BGI49_12945 [APY99813.1]; BGI49_01495 [APY97753.1]; BGI49_22260 [APZ01764.1]; BGI49_24575 [APZ02170.1]; BGI49_10745 [APY99431.1]; BGI49_14995 [APZ00162.1]; BGI49_04610 [APY98321.1]; BGI49_11445 [APZ00871.1]; BGI49_01850 [APY97821.1]; BGI49_04595 [APY98318.1]; BGI49_01865 [APZ00734.1]; BGI49_10720 [APY99426.1]; BGI49_24610 [APZ02177.1]; BGI49_04530 [APY98306.1]; BGI49_22265 [APZ01765.1]; BGI49_10895 [APY99456.1]; BGI49_08055 [APY98953.1]
GT4+GT4 (1): BGI49_21480 [APZ01621.1]
GT9 (7): BGI49_11905 [APY99638.1]; BGI49_01845 [APY97820.1]; BGI49_03510 [APY98123.1]; BGI49_11465 [APY99563.1]; BGI49_28060 [APZ02790.1]; BGI49_01860 [APY97823.1]; BGI49_24615 [APZ02178.1]
GT19 (1): BGI49_14350 [APZ00048.1]
GT20 (2): BGI49_02260 [APY97894.1]; BGI49_12935 [APY99811.1]
GT21 (2): BGI49_12995 [APY99821.1]; BGI49_06070 [APY98585.1]
GT28 (1): BGI49_09585 [APY99221.1]
GT30 (1): BGI49_11475 [APY99565.1]
GT41 (1): BGI49_08000 [APY98943.1]
GT51 (6): BGI49_14595 [APZ00932.1]; BGI49_30175 [APZ03170.1]; BGI49_24910 [APZ02227.1]; BGI49_09845 [APY99272.1]; BGI49_26740 [APZ02558.1]; BGI49_08750 [APY99074.1]
GT60 (1): BGI49_25765 [APZ02383.1]
GT83 (1): BGI49_15155 [APZ00192.1]
GT104 (1): BGI49_12865 [APY99803.1]
GT107+GT107 (1): BGI49_10715 (fragment) [APY99425.1]
GT112 (1): BGI49_20425 [APZ01430.1]
GT119 (2): BGI49_09580 [APY99220.1]; BGI49_06645 [APY98693.1]
GT121 (1): BGI49_01855 [APY97822.1]
GTnc (3): BGI49_22275 [APZ01767.1]; BGI49_28065 [APZ02791.1]; BGI49_10890 [APY99455.1]
GTnc+GT25 (1): BGI49_25830 [APZ02396.1]
CE4 (1): BGI49_14520 [APZ00081.1]
CE9 (1): BGI49_04985 [APY98389.1]
CE11 (2): BGI49_09620 [APY99228.1]; BGI49_10820 [APY99444.1]
AA5+CE3 (1): BGI49_16360 [APZ00403.1]
AA10 (2): BGI49_07900 [APY98923.1]; BGI49_28425 [APZ02858.1]
CBM13+CBM13+AA5 (2): BGI49_21280 [APZ01587.1]; BGI49_00180 (fragment) [APY97527.1]
CBM48+GH13 (3): BGI49_00305 [APY97549.1]; BGI49_00300 [APY97548.1]; BGI49_00310 [APY97550.1]
CBM50 (5): BGI49_15020 [APZ00167.1]; BGI49_30880 [APZ03298.1]; BGI49_21820 [APZ01683.1]; BGI49_00400 [APY97565.1]; BGI49_15310 [APZ00219.1]

This is Burkholderia pseudomallei MSHR6755.